Glycolysis in Pseudomonas syringae pv. syringae B728a

Genome GCF_000012245.1 (Gammaproteobacteria); 11 of 18 orthologous groups present.

- Glk, Glucokinase (COG0837; EC 2.7.1.2): PSYR_RS05760 (WP_011266830.1, 321 aa)
  D-glucose + ATP = D-glucose 6-phosphate + ADP + H(+)
- Pgi, Glucose-6-phosphate isomerase (COG0166; EC 5.3.1.9): PSYR_RS04275 (WP_011266656.1, 554 aa)
  alpha-D-glucose 6-phosphate = beta-D-fructose 6-phosphate
- OxdD, Oxalate decarboxylase/archaeal phosphoglucose isomerase (COG2140; EC 5.3.1.9): PSYR_RS14235 (WP_003400967.1, 130 aa)
  alpha-D-glucose 6-phosphate = beta-D-fructose 6-phosphate
- RbsK, 6-phosphofructokinase, ribokinase family (COG0524; EC 2.7.1.11): PSYR_RS11210 (WP_011267464.1, 306 aa), PSYR_RS12640 (WP_011267677.1, 312 aa), PSYR_RS13030 (WP_011267733.1, 307 aa), PSYR_RS15160 (WP_011268087.1, 308 aa), PSYR_RS16950 (WP_011268324.1, 645 aa), PSYR_RS23230 (WP_011269062.1, 308 aa)
  beta-D-fructose 6-phosphate + ATP = beta-D-fructose 1,6-bisphosphate + ADP + H(+)
- Fba, Fructose bisphosphate aldolase, class II (COG0191; EC 4.1.2.13): PSYR_RS24845 (WP_003316351.1, 354 aa)
  beta-D-fructose 1,6-bisphosphate = D-glyceraldehyde 3-phosphate + dihydroxyacetone phosphate
- TpiA, Triosephosphate isomerase (COG0149; EC 5.3.1.1): PSYR_RS21660 (WP_011268882.1, 251 aa)
  D-glyceraldehyde 3-phosphate = dihydroxyacetone phosphate
- GapA, Glyceraldehyde-3-phosphate dehydrogenase (COG0057; EC 1.2.1.12): PSYR_RS05750 (WP_004406661.1, 333 aa), PSYR_RS09860 (WP_003315085.1, 487 aa), PSYR_RS24870 (WP_011269230.1, 347 aa)
  D-glyceraldehyde 3-phosphate + phosphate + NAD(+) = (2R)-3-phospho-glyceroyl phosphate + NADH + H(+)
- Pgk, 3-phosphoglycerate kinase (COG0126; EC 2.7.2.3): PSYR_RS24865 (WP_011269229.1, 387 aa)
  (2R)-3-phosphoglycerate + ATP = (2R)-3-phospho-glyceroyl phosphate + ADP
- GpmI, Phosphoglycerate mutase, BPG-independent (COG0696; EC 5.4.2.12): PSYR_RS25385 (WP_004407326.1, 510 aa)
  (2R)-2-phosphoglycerate = (2R)-3-phosphoglycerate
- Eno, Enolase (COG0148; EC 4.2.1.11): PSYR_RS07050 (WP_003339565.1, 428 aa), PSYR_RS07695 (WP_003317534.1, 427 aa)
  (2R)-2-phosphoglycerate = phosphoenolpyruvate + H2O
- PykF, Pyruvate kinase (COG0469; EC 2.7.1.40): PSYR_RS20845 (WP_003363893.1, 483 aa)
  pyruvate + ATP = phosphoenolpyruvate + ADP + H(+)
Not found in this genome: Hxk (COG5026), PfkA (COG0205), Pfk2 (COG4809), Fba1 (COG3588), FbaB (COG1830), GpmA (COG0588), ApgM (COG3635)
